One subsystem of Aeromonas_bestiarum_S9_bc9_testmultiplegenomes (TheMEMOLab/SalmonMicrobialGenomeAtlas_SMGA), a genome-scale metabolic model of Aeromonas bestiarum: 12 reactions and 11 genes.
The model file names no subsystems; reactions are grouped by the subsystem or pathway that their identifiers have in BiGG, VMH, KEGG or MetaCyc, so a group may be only a fragment of its pathway.

1. D erythrose 4 phosphate NAD plus oxidoreductase, EC 1.2.1.72
   H2O + NAD+ + D-Erythrose 4-phosphate => 2 H+ + NADH + 4-Phospho-D-erythronate  (cytosol)
   Genes: Aeromonas_bestiarum_S9_bc9__testmultiplegenomes.RAST.CDS.2887

2. 4 phospho D erythronate NAD plus 2 oxidoreductase, EC 1.1.1.290
   NAD+ + 4-Phospho-D-erythronate <=> H+ + NADH + 2-Oxo-3-hydroxy-4-phosphobutanoate  (cytosol)
   Genes: Aeromonas_bestiarum_S9_bc9__testmultiplegenomes.RAST.CDS.868

3. O Phospho 4 hydroxy L threonine 2 oxoglutarate aminotransferase, EC 2.6.1.52
   2-Oxoglutarate + O-Phospho-4-hydroxy-L-threonine <=> L-Glutamate + 2-Oxo-3-hydroxy-4-phosphobutanoate  (cytosol)
   Genes: Aeromonas_bestiarum_S9_bc9__testmultiplegenomes.RAST.CDS.1606

4. ATP pyridoxine 5 phosphotransferase, EC 2.7.1.-, 2.7.1.35
   ATP + Pyridoxine => H+ + ADP + Pyridoxine 5'-phosphate  (cytosol)
   Genes: Aeromonas_bestiarum_S9_bc9__testmultiplegenomes.RAST.CDS.2425 or Aeromonas_bestiarum_S9_bc9__testmultiplegenomes.RAST.CDS.1203

5. Pyridoxine 5 phosphate oxygen oxidoreductase, EC 1.4.3.5
   O2 + Pyridoxine 5'-phosphate => Hydrogen peroxide + Pyridoxal 5'-phosphate  (cytosol)
   Genes: Aeromonas_bestiarum_S9_bc9__testmultiplegenomes.RAST.CDS.2180

6. pyridoxal 5 phosphate phosphohydrolase, EC 3.1.3.74
   H2O + Pyridoxal 5'-phosphate => Phosphate + Pyridoxal  (cytosol)
   Genes: Aeromonas_bestiarum_S9_bc9__testmultiplegenomes.RAST.CDS.897 or Aeromonas_bestiarum_S9_bc9__testmultiplegenomes.RAST.CDS.3593

7. ATP pyridoxal 5 phosphotransferase, EC 2.7.1.35
   ATP + Pyridoxal => H+ + ADP + Pyridoxal 5'-phosphate  (cytosol)
   Genes: Aeromonas_bestiarum_S9_bc9__testmultiplegenomes.RAST.CDS.1203 or Aeromonas_bestiarum_S9_bc9__testmultiplegenomes.RAST.CDS.2425

8. ATP pyridoxal 5 phosphotransferase, EC 2.7.1.35
   ATP + Pyridoxamine => H+ + ADP + Pyridoxamine 5'-phosphate  (cytosol)
   Genes: Aeromonas_bestiarum_S9_bc9__testmultiplegenomes.RAST.CDS.2425 or Aeromonas_bestiarum_S9_bc9__testmultiplegenomes.RAST.CDS.1203

9. Pyridoxamine 5 phosphate oxygen oxidoreductase deaminating, EC 1.4.3.5
   H2O + O2 + Pyridoxamine 5'-phosphate => Hydrogen peroxide + Ammonium + Pyridoxal 5'-phosphate  (cytosol)
   Genes: Aeromonas_bestiarum_S9_bc9__testmultiplegenomes.RAST.CDS.2180

10. O Phospho 4 hydroxy L threonine phospho lyase adding water, EC 4.2.3.1
   H2O + O-Phospho-4-hydroxy-L-threonine => Phosphate + 4-Hydroxy-L-threonine  (cytosol)
   Genes: Aeromonas_bestiarum_S9_bc9__testmultiplegenomes.RAST.CDS.463

11. NAD dependent threonine 4 phosphate dehydrogenase, EC 1.1.1.262
   NAD+ + O-Phospho-4-hydroxy-L-threonine <=> H+ + NADH + amopbut_L  (cytosol)
   Genes: Aeromonas_bestiarum_S9_bc9__testmultiplegenomes.RAST.CDS.2721

12. pyridoxine 5 phosphate synthase, EC 2.6.99.2
   1-deoxy-D-xylulose 5-phosphate + 3a2opp => 2 H2O + H+ + Phosphate + Pyridoxine 5'-phosphate  (cytosol)
   Genes: Aeromonas_bestiarum_S9_bc9__testmultiplegenomes.RAST.CDS.2864

Subsystem: Vitamin B6 metabolism